# Protein biosynthesis > organelle machinery > mitochondrial ribosome biogenesis > large ribosomal subunit proteome > component uL2m

Organism: Oryza sativa Japonica Group
Source: MapMan bin assignment (MapMan store resource 541)

Genes assigned to this bin (1):
- p92812|rm02_orysj

Identifier: 17.6.1.2.2
Parent bin: Protein biosynthesis > organelle machinery > mitochondrial ribosome biogenesis > large ribosomal subunit proteome
